Lipoprotein biosynthesis (signal peptide cleavage) in Lyngbya aestuarii BL J

Class: Protein modification. Proteins placed by automatic annotation (unreviewed entries).

Other members. Genes: lspA (M595_1721, U7QJV6)
